One subsystem of EMBL GEMs Bacillus horneckiae FJAT 2351, a genome-scale metabolic model of Bacillus horneckiae FJAT 2351: 3 reactions and 4 genes.
The model file names no subsystems; reactions are grouped by the subsystem or pathway that their identifiers have in BiGG, VMH, KEGG or MetaCyc, so a group may be only a fragment of its pathway.

1. Butyrate kinase, EC 2.7.2.7
   ATP + Butyrate (n-C4:0) => ADP + Butanoyl phosphate  (cytosol)
   Genes: WP_066395781.1

2. Phosphate butyryltransferase, EC 2.3.1.19
   Butanoyl-CoA + Phosphate <=> CoA + Butanoyl phosphate  (cytosol)
   Genes: WP_066395786.1 or WP_066398389.1

3. HCO3 equilibration reaction, EC 4.2.1.1
   CO2 + H2O <=> H+ + Bicarbonate  (cytosol)
   Genes: WP_066397046.1 (can also be spontaneous)

Genes: WP_066395781.1, WP_066397046.1, WP_066395786.1, WP_066398389.1

Subsystem: Butanoate metabolism